Organism: Anthoceros agrestis
Source: MapMan bin assignment (PLAZA 5.0)

Genes assigned to this bin (2):
- AagrBONN_evm.TU.Sc2ySwM_344.2904
- AagrBONN_evm.TU.Sc2ySwM_344.2249

MapMan bin: Lipid metabolism > lipid degradation > fatty acid degradation > auxiliary degradation activities > dodecenoyl-CoA isomerase
Identifier: 5.7.3.5.1
Parent bin: Lipid metabolism > lipid degradation > fatty acid degradation > auxiliary degradation activities
